# Glycosaminoglycan biosynthesis - heparan sulfate / heparin - Bombus impatiens (common eastern bumble bee)
KEGG pathway bim00534
Organism: Bombus impatiens (common eastern bumble bee) (Eukaryotes > Animals > Insects > Hymenoptera)
The steps and any description are KEGG's general ones. This genome's genes are matched to them by orthology.
Class: Metabolism > Glycan biosynthesis and metabolism

Heparan sulfate (HS) and heparin (Hep) are glycosaminoglycans with repeating disaccharide units that consist of alternating residues of alpha-D-glucosamine (GlcN) and uronic acid, the latter being either beta-D-glucuronic acid (GlcA) or alpha-L-iduronic acid (IdoA). In these sugar residues, sulfation modification may be performed at various positions. Structural studies show that Hep possesses a higher degree of sulfation than HS. The biosynthesis of HS/Hep occurs with the addition of the first GlcNAc residue by EXTL3 glycosyltransferase after completion of tetrasaccharide linkage region attached to serine residue of a core protein. The chain polymeraization is then catalyzed by EXT1 and EXT2 transferases. As the chain polymerizes, HS/Hep undergoes a series of modification reactions including N-deacetylation, N-sulfation, epimerization, and subsequently O-sulfation. As final products of biosynthesis, HS is present in the form of hepran sulfate proteoglycan (HSPG) whereas Hep exists as a sugar chain without a core protein. The proteoglycan families with HS, as well as CS (chondroitin sulfate), DS (dermatan sulfate), and KS (keratan sulfate), are composed of two main types depending on the subcellular locations: cell membrane and extracellular matrix. HS/Hep has been shown to bind to a variety of molecules, such as growth factors, chemokines, morphogens, and extracellular matrix components.

Glycosaminoglycan biosynthesis, linkage tetrasaccharide (module M00057, complete in this genome):
1) [Protein]-L-serine => (Xyl)1 (Ser)1. UDP-D-xylose + [Protein]-L-serine <=> UDP + G00154 (R05925, EC 2.4.2.26). Catalysed by protein xylosyltransferase: oxt (100749329).
2) (Xyl)1 (Ser)1 => (Gal)1 (Xyl)1 (Ser)1. UDP-D-galactose + G00154 <=> UDP + G00155 (R05926, EC 2.4.1.133). Catalysed by xylosylprotein 4-beta-galactosyltransferase: beta4GalT7 (100740220).
3) (Gal)1 (Xyl)1 (Ser)1 => (Gal)2 (Xyl)1 (Ser)1. UDP-D-galactose + G00155 <=> UDP + G00156 (R05927, EC 2.4.1.134). Catalysed by galactosylxylosylprotein 3-beta-galactosyltransferase: beta3GalTII (100740262).
4) (Gal)2 (Xyl)1 (Ser)1 => (Gal)2 (GlcA)1 (Xyl)1 (Ser)1. UDP-D-glucuronate + G00156 <=> UDP + G00157 (R05928, EC 2.4.1.135). Catalysed by galactosylgalactosylxylosylprotein 3-beta-glucuronosyltransferase 3: GlcAT-I (100741185).

Glycosaminoglycan biosynthesis, heparan sulfate backbone (module M00059, complete in this genome):
1) (Gal)2 (GlcA)1 (Xyl)1 (Ser)1 => (Gal)2 (GlcA)1 (GlcNAc)1 (Xyl)1 (Ser)1. UDP-N-acetyl-D-glucosamine + G00157 <=> UDP + G00162 (R05930, EC 2.4.1.223). Catalysed by alpha-1,4-N-acetylglucosaminyltransferase EXTL3: botv (105680701).
2) (Gal)2 (GlcA)1 (GlcNAc)1 (Xyl)1 (Ser)1 => (Gal)2 (GlcA)2 (GlcNAc)1 (Xyl)1 (Ser)1. UDP-D-glucuronate + G00162 <=> UDP + G00163 (R05935, EC 2.4.1.225). Catalysed by glucuronyl/N-acetylglucosaminyl transferase EXT1: ttv (100741317); glucuronyl/N-acetylglucosaminyl transferase EXT2: sotv (100744382).
3) (Gal)2 (GlcA)2 (GlcNAc)1 (Xyl)1 (Ser)1 => (Gal)2 (GlcA)2 (GlcNAc)2 (Xyl)1 (Ser)1. UDP-N-acetyl-D-glucosamine + G00163 <=> UDP + G00164 (R05936, EC 2.4.1.224). Catalysed by alpha-1,4-N-acetylglucosaminyltransferase EXTL3: botv.

Further reactions:
* G00164 + UDP-D-glucuronate <=> G00165 + UDP (R10138, EC 2.4.1.225). Catalysed by glucuronyl/N-acetylglucosaminyl transferase EXT1: ttv; glucuronyl/N-acetylglucosaminyl transferase EXT2: sotv.
* G00165 + UDP-N-acetyl-D-glucosamine <=> G13062 + UDP (R10139, EC 2.4.1.224). Catalysed by glucuronyl/N-acetylglucosaminyl transferase EXT1: ttv; glucuronyl/N-acetylglucosaminyl transferase EXT2: sotv.

Other genes on the map:
* sfl (100747040): bifunctional heparan sulfate N-deacetylase/N-sulfotransferase [K02577; EC 3.5.1.-, 2.8.2.8]
* Hsepi (100746913): D-glucuronyl C5-epimerase B [K01793; EC 5.1.3.17]
* Hs2st (100745874): heparin sulfate O-sulfotransferase isoform X1 [K02513; EC 2.8.2.-]
* Hs6st (100742931): heparan-sulfate 6-O-sulfotransferase 1-B isoform X1 [K02514; EC 2.8.2.-]
* Hs3st-B (100746082): heparan sulfate glucosamine 3-O-sulfotransferase 6 [K07809; EC 2.8.2.30]
* Hs3st-A (105680199): heparan sulfate glucosamine 3-O-sulfotransferase 5 isoform X1 [K08104; EC 2.8.2.23]

Modules complete in this genome:
* Glycosaminoglycan biosynthesis, linkage tetrasaccharide (M00057)
* Glycosaminoglycan biosynthesis, heparan sulfate backbone (M00059)
